DUMP biosynthesis in Ichthyophthirius multifiliis

Class: Pyrimidine metabolism. Proteins placed by automatic annotation (unreviewed entries).

Sub-pathway: dUMP from dCTP (dUTP route)
Step 2 of 2: dUTP diphosphatase (EC 3.6.1.23). Genes: IMG5_128830 (G0QW28)
  dUTP + H2O = dUMP + diphosphate + H(+) [RHEA:10248]
